# Styrene degradation - Pseudomonas aeruginosa SCV20265
KEGG pathway paes00643
Organism: Pseudomonas aeruginosa SCV20265 (Prokaryotes > Bacteria > other Gammaproteobacteria > Pseudomonas)
The steps and any description are KEGG's general ones. This genome's genes are matched to them by orthology.
Class: Metabolism > Xenobiotics biodegradation and metabolism

Reactions
* Homogentisate => 4-Maleylacetoacetate. Homogentisate + Oxygen <=> 4-Maleylacetoacetate (R02519, EC 1.13.11.5). Catalysed by homogentisate 1,2-dioxygenase: SCV20265_3383.
* 4-Maleylacetoacetate <=> 4-Fumarylacetoacetate (R03181, EC 5.2.1.2). Catalysed by maleylacetoacetate isomerase: SCV20265_2837, SCV20265_3385.
* 4-Fumarylacetoacetate => Fumarate + Acetoacetate. Acetoacetate + Fumarate <=> 4-Fumarylacetoacetate + H2O (R01364, EC 3.7.1.2). Catalysed by fumarylacetoacetase: SCV20265_3384.
* Acrylic acid => Propenoyl-CoA. Acetyl-CoA + Acrylic acid <=> Acetate + Propenoyl-CoA (R05509, EC 2.8.3.12). Catalysed by glutaconate CoA-transferase, subunit A: SCV20265_0230; glutaconate CoA-transferase, subunit B: SCV20265_0231.
* Acrylamide => Acrylic acid. Acrylic acid + Ammonia <=> Acrylamide + H2O (R05551, EC 3.5.1.4). Catalysed by amidase: SCV20265_0802, SCV20265_1680, SCV20265_4811, SCV20265_4915.
* Phenylacetaldehyde => Phenylacetic acid. Phenylacetaldehyde + NAD+ + H2O <=> Phenylacetic acid + NADH + H+ (R02536, EC 1.2.1.39). Catalysed by phenylacetaldehyde dehydrogenase: SCV20265_0899.
* 2-Phenylacetamide => Phenylacetic acid. 2-Phenylacetamide + H2O <=> Phenylacetic acid + Ammonia (R02540, EC 3.5.1.4). Catalysed by amidase: SCV20265_0802, SCV20265_1680, SCV20265_4811, SCV20265_4915.
